DTTP biosynthesis in Rhodoferax aquaticus

Class: Pyrimidine metabolism. Proteins placed by automatic annotation (unreviewed entries).

Member: thymidylate synthase (EC 2.1.1.45). Genes: thyA (EXZ61_14075, A0A515ERF1)
  dUMP + (6R)-5,10-methylene-5,6,7,8-tetrahydrofolate = 7,8-dihydrofolate + dTMP [RHEA:12104]
